Protein modification > targeting peptide maturation > plastid > stromal processing peptidase (SPP)
Beta vulgaris subsp. vulgaris, MapMan bin assignment (MapMan store resource 534)

Identifier: 18.11.3.5
Parent bin: Protein modification > targeting peptide maturation > plastid

Genes assigned to this bin (1):
- bv5_121230_zpqc
